Cellular respiration > oxidative phosphorylation > cytochrome c > CCM cytochrome c maturation system (system I) > apocytochrome-heme assembly complex > component CcmH
Arabidopsis thaliana, MapMan bin assignment (MapMan store resource 532)

Identifier: 2.4.4.2.3.3
Parent bin: Cellular respiration > oxidative phosphorylation > cytochrome c > CCM cytochrome c maturation system (system I) > apocytochrome-heme assembly complex

Genes assigned to this bin (1):
- CCMH (cytochrome c biogenesis protein family)
